Molybdopterin biosynthesis in Clavibacter zhangzhiyongii

Class: Cofactor biosynthesis. Proteins placed by automatic annotation (unreviewed entries).

Member: molybdopterin molybdotransferase (EC 2.10.1.1). Genes: H9X71_11565 (A0A7L7Z0I8)
  adenylyl-molybdopterin + molybdate = Mo-molybdopterin + AMP + H(+) [RHEA:35047]
Member: GTP 3',8-cyclase (EC 4.1.99.22). Genes: moaA (H9X71_11715, A0A7L7Z6K6)
  GTP + AH2 + S-adenosyl-L-methionine = (8S)-3',8-cyclo-7,8-dihydroguanosine 5'-triphosphate + 5'-deoxyadenosine + L-methionine + A + H(+) [RHEA:49576]
Member: cyclic pyranopterin monophosphate synthase (EC 4.6.1.17). Genes: moaC (H9X71_11560, A0A7L7Z0J2)
  (8S)-3',8-cyclo-7,8-dihydroguanosine 5'-triphosphate = cyclic pyranopterin phosphate + diphosphate [RHEA:49580]
Other members. Genes: H9X71_11555 (A0A7L7Z0L6)
